pyruvate fermentation to acetate IV

Organism: Streptococcus thermophilus CBC-S77
Source: Streptococcus_thermophilus_CBC_S77_PGDB PathoLogic 1.0 (computationally predicted pathway/genome database)

Reactions in order:
1. pyruvate + coenzyme A => formate + acetyl-CoA (EC 2.3.1.54; PYRUVFORMLY-RXN)
   enzyme: Formate acetyltransferase, encoded by pflB (NDNNOAAD_01749)
[acetate and ATP formation from acetyl-CoA I]
2. phosphate + acetyl-CoA => acetyl phosphate + coenzyme A (EC 2.3.1.8; PHOSACETYLTRANS-RXN)
   enzyme: Phosphate acetyltransferase, encoded by pta (NDNNOAAD_01108)
3. ADP + acetyl phosphate <=> ATP + acetate (EC 2.7.2.15, 2.7.2.1; ACETATEKIN-RXN)
   enzyme: Acetate kinase, encoded by ackA (NDNNOAAD_01195)

Genes (3): pflB, pta, ackA

Identifier: PWY-5485
Synonyms: pyruvic acid fermentation to acetic acid IV
Pathway class: Pyruvate Fermentation to Acetate
Sub-pathways: acetate and ATP formation from acetyl-CoA I
Evidence: computational
